# Peroxisome - Sodalis ligni
KEGG pathway slig04146
Organism: Sodalis ligni (Prokaryotes > Bacteria > Enterobacteria > Sodalis)
The steps and any description are KEGG's general ones. This genome's genes are matched to them by orthology.
Class: Cellular Processes > Transport and catabolism

Peroxisomes are essential organelles that play a key role in redox signalling and lipid homeostasis. They contribute to many crucial metabolic processes such as fatty acid oxidation, biosynthesis of ether lipids and free radical detoxification. The biogenesis of peroxisomes starts with the early peroxins PEX3, PEX16 and PEX19 and proceeds via several steps. The import of membrane proteins into peroxisomes needs PEX19 for recognition, targeting and insertion via docking at PEX3. Matrix proteins in the cytosol are recognized by peroxisomal targeting signals (PTS) and transported to the docking complex at the peroxisomal membrane. Peroxisomes' deficiencies lead to severe and often fatal inherited peroxisomal disorders (PD). PDs are usually classified in two groups. The first group is disorders of peroxisome biogenesis which include Zellweger syndrome, and the second group is single peroxisomal enzyme deficiencies.

Genes:
GTU79_10150: AMP-binding protein [K01897; EC 6.2.1.3]
nudC (GTU79_28160): NAD(+) diphosphatase [K03426; EC 3.6.1.22]
GTU79_07050: NADP-dependent isocitrate dehydrogenase [K00031; EC 1.1.1.42]
GTU79_12025: superoxide dismutase family protein [K04565; EC 1.15.1.1]
sodA (GTU79_00120): superoxide dismutase [Mn] [K04564; EC 1.15.1.1]
